A KEGG organism pathway
Organism: Metallumcola ferriviriculae (Prokaryotes > Bacteria > Clostridia > Metallumcola)
Projected from a reference pathway through KEGG orthologs, so not all of it need apply to this organism.
Only part of this genome's gene assignments is listed here.

[Reactions]
- L-Alanine <=> D-Alanine (R00401, EC 5.1.1.1). Catalysed by alanine racemase: alr (MFMK1_000586), alr (MFMK1_003401).
- D-Glutamine => D-Glutamate. D-Glutamine + H2O <=> D-Glutamate + Ammonia (R01579, EC 3.5.1.2). Catalysed by phosphoribosylformylglycinamidine synthase subunit PurQ / glutaminase: purQ (MFMK1_003338).
- D-Glutamate => UDP-N-acetylmuramoyl-L-alanyl-D-glutamate. ATP + UDP-N-acetylmuramoyl-L-alanine + D-Glutamate <=> ADP + Orthophosphate + UDP-N-acetylmuramoyl-L-alanyl-D-glutamate (R02783, EC 6.3.2.9). Catalysed by UDP-N-acetylmuramoylalanine--D-glutamate ligase: murD (MFMK1_001818).
- L-Glutamate <=> D-Glutamate (R00260, EC 5.1.1.3). Catalysed by glutamate racemase: murI (MFMK1_001006).
- D-Cysteine => Pyruvate. D-Cysteine + H2O <=> Hydrogen sulfide + Ammonia + Pyruvate (R01874, EC 4.4.1.15). Catalysed by D-cysteine desulfhydrase: MFMK1_002770.
- LL-2,6-Diaminoheptanedioate <=> meso-2,6-Diaminoheptanedioate (R02735, EC 5.1.1.7). Catalysed by diaminopimelate epimerase: dapF (MFMK1_001896).
- meso-2,6-Diaminoheptanedioate => L-Lysine. meso-2,6-Diaminoheptanedioate <=> L-Lysine + CO2 (R00451, EC 4.1.1.20). Catalysed by diaminopimelate decarboxylase: lysA (MFMK1_000166), lysA (MFMK1_002853).
- D-Lysine <=> (2R,5S)-2,5-Diaminohexanoate (R02852, EC 5.4.3.3). Catalysed by beta-lysine 5,6-aminomutase alpha subunit: MFMK1_003163.

Name of this pathway: D-Amino acid metabolism - Metallumcola ferriviriculae
KEGG pathway dbc00470
Class: Metabolism > Metabolism of other amino acids
